Organism: Desulfomicrobium orale DSM 12838. Proteins placed by automatic annotation (unreviewed entries).

Member: apolipoprotein N-acyltransferase (EC 2.3.1.269). Genes: lnt (AXF15_12480, A0A0X8JRZ9)
  N-terminal S-1,2-diacyl-sn-glyceryl-L-cysteinyl-[lipoprotein] + a glycerophospholipid = N-acyl-S-1,2-diacyl-sn-glyceryl-L-cysteinyl-[lipoprotein] + a 2-acyl-sn-glycero-3-phospholipid + H(+) [RHEA:48228]

Pathway: lipoprotein biosynthesis (N-acyl transfer) (protein modification) in Desulfomicrobium orale DSM 12838.
